A KEGG organism pathway
Organism: Aeromicrobium sp. A1-2 (Prokaryotes > Bacteria > Actinomycetota > Aeromicrobium)
The steps and any description are KEGG's general ones. This genome's genes are matched to them by orthology.

## Genes
C6I20_08795: 16S ribosomal RNA [K01977]
C6I20_11985: 16S ribosomal RNA [K01977]
C6I20_08790: 23S ribosomal RNA [K01980]
C6I20_11980: 23S ribosomal RNA [K01980]
rrf (C6I20_08785): 5S ribosomal RNA [K01985]
rrf (C6I20_11975): 5S ribosomal RNA [K01985]
C6I20_06015: 30S ribosomal protein S1 [K02945]
rpsB (C6I20_09690): 30S ribosomal protein S2 [K02967]
C6I20_01520: 30S ribosomal protein S3 [K02982]
C6I20_01645: 30S ribosomal protein S4 [K02986]
C6I20_01575: 30S ribosomal protein S5 [K02988]
C6I20_15690: 30S ribosomal protein S6 [K02990]
C6I20_01410: 30S ribosomal protein S7 [K02992]
C6I20_01560: 30S ribosomal protein S8 [K02994]
C6I20_01680: 30S ribosomal protein S9 [K02996]
C6I20_01640: 30S ribosomal protein S11 [K02948]
C6I20_01405: 30S ribosomal protein S12 [K02950]
C6I20_01635: 30S ribosomal protein S13 [K02952]
C6I20_01555: type Z 30S ribosomal protein S14 [K02954]
C6I20_08455: 30S ribosomal protein S15 [K02956]
C6I20_09760: 30S ribosomal protein S16 [K02959]
C6I20_01535: 30S ribosomal protein S17 [K02961]
rpsR (C6I20_15700): 30S ribosomal protein S18 [K02963]
C6I20_01510: 30S ribosomal protein S19 [K02965]
C6I20_04475: 30S ribosomal protein S20 [K02968]
C6I20_01275: 50S ribosomal protein L1 [K02863]
C6I20_01505: 50S ribosomal protein L2 [K02886]
C6I20_01490: 50S ribosomal protein L3 [K02906]
C6I20_01495: 50S ribosomal protein L4 [K02926]
C6I20_01550: 50S ribosomal protein L5 [K02931]
C6I20_01565: 50S ribosomal protein L6 [K02933]
C6I20_15705: 50S ribosomal protein L9 [K02939]
C6I20_01290: 50S ribosomal protein L10 [K02864]
rplK (C6I20_01270): 50S ribosomal protein L11 [K02867]
C6I20_01295: 50S ribosomal protein L7/L12 [K02935]
C6I20_01675: 50S ribosomal protein L13 [K02871]
C6I20_01540: 50S ribosomal protein L14 [K02874]
C6I20_01585: 50S ribosomal protein L15 [K02876]
C6I20_01525: 50S ribosomal protein L16 [K02878]
C6I20_01655: 50S ribosomal protein L17 [K02879]
C6I20_01570: 50S ribosomal protein L18 [K02881]
C6I20_09740: 50S ribosomal protein L19 [K02884]
C6I20_08895: 50S ribosomal protein L20 [K02887]
rplU (C6I20_04285): 50S ribosomal protein L21 [K02888]
C6I20_01515: 50S ribosomal protein L22 [K02890]
C6I20_01500: 50S ribosomal protein L23 [K02892]
C6I20_01545: 50S ribosomal protein L24 [K02895]
C6I20_12135: 50S ribosomal protein L25 [K02897]
C6I20_04290: 50S ribosomal protein L27 [K02899]
rpmB (C6I20_04775): 50S ribosomal protein L28 [K02902]
C6I20_01530: 50S ribosomal protein L29 [K02904]
C6I20_01580: 50S ribosomal protein L30 [K02907]
C6I20_10485: 50S ribosomal protein L31 [K02909]
C6I20_04810: 50S ribosomal protein L32 [K02911]
rpmG (C6I20_01220): 50S ribosomal protein L33 [K02913]
rpmG (C6I20_16145): 50S ribosomal protein L33 [K02913]
C6I20_15485: 50S ribosomal protein L34 [K02914]
C6I20_08900: 50S ribosomal protein L35 [K02916]
C6I20_01630: 50S ribosomal protein L36 [K02919]
C6I20_10675: 50S ribosomal protein L36 [K02919]

This pathway is Ribosome - Aeromicrobium sp. A1-2.
KEGG pathway aeb03010
Class: Genetic Information Processing > Translation
